Organism: Acer truncatum
Source: MapMan bin assignment (PLAZA 5.0)

Genes assigned to this bin (1):
- Atru.chr7.31

MapMan bin: Cellular respiration > tricarboxylic acid cycle > succinate dehydrogenase complex > components > component SDH5
Identifier: 2.3.6.1.5
Parent bin: Cellular respiration > tricarboxylic acid cycle > succinate dehydrogenase complex > components
